One carbon pool by folate in Pseudomonas urethralis
Subsystem of 2740517.4 (emmamglass/ProbioticsAndWomensHealth), a genome-scale metabolic model of Pseudomonas urethralis. It holds 15 reactions and 21 genes.
The model file names no subsystems; reactions are grouped by the subsystem or pathway that their identifiers have in BiGG, VMH, KEGG or MetaCyc, so a group may be only a fragment of its pathway.
Identifiers like ppud:DW66_0976 are KEGG genes, often of other species, which seem to stand in for this genome's matching genes.

1. RXN-6321 (rxn24149_c), EC 2.1.2.10
   5-Formyltetrahydrofolate + H+ => 5-10-Methenyltetrahydrofolate + H2O  (cytosol)
   Genes: ppud:DW66_0976 or ppu:PP_5194 or mym:A176_000558

2. N2-Formyl-N1-(5-phospho-D-ribosyl)glycinamide formyltransferase (rxn35343_c), EC 2.1.2.2
   N-Formyl-GAR + 2 H+ + Tetrahydrofolate <=> H2O + 5-10-Methenyltetrahydrofolate + GAR  (cytosol)
   Genes: pput:L483_05875 or ppg:PputGB1_1062

3. Methenyltetrahydrofolate Cyclohydrolase (rxn35246_c), EC 3.5.4.9
   H+ + 10-Formyltetrahydrofolate <=> H2O + 5-10-Methenyltetrahydrofolate  (cytosol)
   Genes: ppuh:B479_16235 or ppw:PputW619_1739

4. Methylenetetrahydrofolate Dehydrogenase (Nadp+) (rxn32777_c), EC 1.5.1.5
   NADPH + 5-10-Methenyltetrahydrofolate <=> NADP + 5-10-Methylenetetrahydrofolate  (cytosol)
   Genes: ppuh:B479_16235 or ppw:PputW619_1739

5. 5-Methyltetrahydrofolate:Nad+ Oxidoreductase (rxn35346_c), EC 1.5.1.20
   NADH + H+ + 5-10-Methylenetetrahydrofolate <=> 5-Methyltetrahydrofolate + NAD  (cytosol)
   Genes: ppw:PputW619_0488 or ppt:PPS_4468 or bbar:RHAL1_02630

6. 5,10-methylenetetrahydrofolate reductase (FADH)-(NADP) (rxn31870_c), EC 1.5.1.20
   NADPH + H+ + 5-10-Methylenetetrahydrofolate <=> NADP + 5-Methyltetrahydrofolate  (cytosol)
   Genes: ppw:PputW619_0488 or ppt:PPS_4468 or bbar:RHAL1_02630

7. 5-Formyltetrahydrofolate Cyclo-Ligase (rxn32228_c), EC 6.3.3.2
   ATP + 5-Formyltetrahydrofolate => ADP + Phosphate + 5-10-Methenyltetrahydrofolate  (cytosol)
   Genes: lpil:LIP_0154 or ppw:PputW619_5029

8. 5,6,7,8-Tetrahydrofolate:Nadp+ Oxidoreductase (rxn12649_c), EC 1.5.1.3
   Folate + 2 NADPH + 2 H+ <=> 2 NADP + Tetrahydrofolate  (cytosol)
   Genes: ppt:PPS_4979 or this:HZT40_08735

9. 5,6,7,8-tetrahydrofolate:NADP+ oxidoreductase (rxn30104_c), EC 1.5.1.3
   NADP + Tetrahydrofolate <=> NADPH + H+ + Dihydrofolate  (cytosol)
   Genes: ppt:PPS_4979 or this:HZT40_08735 or ppw:PputW619_0808

10. Dihydrofolate:NAD+ oxidoreductase (rxn01601_c), EC 1.5.1.3
   Dihydrofolate + NAD <=> NADH + H+ + Folate  (cytosol)
   Genes: ppt:PPS_4979 or this:HZT40_08735

11. 5,6,7,8-Tetrahydrofolate:NAD+ oxidoreductase (rxn14120_c), EC 1.5.1.3
   2 NAD + Tetrahydrofolate <=> 2 NADH + 2 H+ + Folate  (cytosol)
   Genes: ppt:PPS_4979 or this:HZT40_08735

12. Dihydrofolate:NADP+ oxidoreductase (rxn01602_c), EC 1.5.1.3
   NADP + Dihydrofolate <=> NADPH + H+ + Folate  (cytosol)
   Genes: ppt:PPS_4979 or this:HZT40_08735

13. 5,6,7,8-Tetrahydrofolate:NAD+ oxidoreductase (rxn32434_c), EC 1.5.1.3
   NADH + H+ + Dihydrofolate <=> NAD + Tetrahydrofolate  (cytosol)
   Genes: ppt:PPS_4979 or this:HZT40_08735 or ppw:PputW619_0808

14. Formate--Tetrahydrofolate Ligase (rxn31923_c), EC 6.3.4.3
   ATP + Formate + Tetrahydrofolate <=> ADP + Phosphate + 10-Formyltetrahydrofolate  (cytosol)
   Genes: asac:ATHSA_0965

15. 10-Formyltetrahydrofolate:L-methionyl-tRNA N-formyltransferase (rxn30128_c), EC 2.1.2.9
   L-Methionyl-tRNA + 10-Formyltetrahydrofolate <=> N-Formylmethionyl-tRNA + H+ + Tetrahydrofolate  (cytosol)
   Genes: ean:Eab7_1776 or haxi:HAALTHF_00280n or mms:mma_0748 or exm:U719_10860 or ppj:RK21_05153

Genes: ppt:PPS_4979, this:HZT40_08735, ppw:PputW619_0808, asac:ATHSA_0965, ean:Eab7_1776, haxi:HAALTHF_00280n, mms:mma_0748, exm:U719_10860, ppj:RK21_05153, ppw:PputW619_0488, ppt:PPS_4468, bbar:RHAL1_02630, ppud:DW66_0976, ppu:PP_5194, mym:A176_000558, lpil:LIP_0154, ppw:PputW619_5029, pput:L483_05875, ppg:PputGB1_1062, ppuh:B479_16235, ppw:PputW619_1739